AGORA2 Coprobacillus sp 29 1: Nucleotide salvage pathway
Organism: Coprobacillus sp 29 1
4 reactions and 3 genes.

reaction | equation | compartment | EC | gene rule | PMID
Adenine Phosphoribosyltransferase | Adenine + 5-Phospho-alpha-D-ribose 1-diphosphate → AMP + Diphosphate | cytosol | 2.4.2.7, 2.4.2.8 | 469596.3.peg.2777 | -
Guanine Phosphoribosyltransferase | Guanine + 5-Phospho-alpha-D-ribose 1-diphosphate → GMP + Diphosphate | cytosol | 2.4.2.22, 2.4.2.7, 2.4.2.8 | 469596.3.peg.2220 | -
Hypoxanthine Phosphoribosyltransferase (Hypoxanthine) | Hypoxanthine + 5-Phospho-alpha-D-ribose 1-diphosphate → IMP + Diphosphate | cytosol | 2.4.2.8 | 469596.3.peg.2220 | -
uracil phosphoribosyltransferase | 5-Phospho-alpha-D-ribose 1-diphosphate + uracil → Diphosphate + UMP | cytosol | 2.4.2.9 | 469596.3.peg.1909 | -